MapMan bin: Cell wall organisation > Casparian strip formation > SCHENGEN (SGN) signal transduction chain > respiratory burst NADPH oxidase (SGN4)
Species: Cucumis sativus
Database: MapMan bin assignment (MapMan store resource 536)
Identifier: 21.10.1.5
Parent bin: Cell wall organisation > Casparian strip formation > SCHENGEN (SGN) signal transduction chain

Genes assigned to this bin (2):
- csav3_4g006160
- csav3_5g002350
